glutamate degradation IX (via 4-aminobutyrate)

Organism: Escherichia coli Nissle 1917
Source: ECOL316435-WGSCyc 22.0 (computationally predicted pathway/genome database)

Reactions in order:
1. H+ + L-glutamate => CO2 + 4-aminobutanoate (EC 4.1.1.15; GLUTDECARBOX-RXN)
   enzyme: Glutamate decarboxylase, encoded by GNBM-4485, GNBM-3445
[4-aminobutyrate degradation II]
2. 4-aminobutanoate + 2-oxoglutarate => succinate semialdehyde + L-glutamate (EC 2.6.1.19; GABATRANSAM-RXN)
   enzyme: Gamma-aminobutyrate:alpha-ketoglutarate aminotransferase, encoded by GNBM-4200
3. succinate semialdehyde + NADP+ + H2O => succinate + NADPH + 2 H+ (EC 1.2.1.79; SUCCSEMIALDDEHYDROG-RXN)
   no enzyme is linked to this step in the database

Genes (5): GNBM-4485, GNBM-3445, GNBM-4200, GNBM-4199, GNBM-585

Identifier: PWY3O-210
Pathway class: L-glutamate Degradation
Evidence: computational
